Organism: Thermosulfurimonas dismutans. Proteins placed by automatic annotation (unreviewed entries).

Other members. Genes: TDIS_1731 (A0A179D3D8), TDIS_0784 (A0A179D6R3)

Pathway: protein glycosylation (protein modification) in Thermosulfurimonas dismutans.
